Peptidoglycan recycling in Streptomyces acidicola

Class: Cell wall biogenesis. Proteins placed by automatic annotation (unreviewed entries).

Member: anhydro-N-acetylmuramic acid kinase (EC 2.7.1.170). Genes: anmK (FPZ41_38005, A0A5N8X4N3)
  1,6-anhydro-N-acetyl-beta-muramate + ATP + H2O = N-acetyl-D-muramate 6-phosphate + ADP + H(+) [RHEA:24952]
